Organism: Chryseobacterium mucoviscidosis. Proteins placed by automatic annotation (unreviewed entries).

Sub-pathway: 3-deoxy-D-manno-octulosonate from D-ribulose 5-phosphate
Step 2 of 3: 3-deoxy-8-phosphooctulonate synthase (EC 2.5.1.55). Genes: B0E34_13620 (A0A202BYH9)
  D-arabinose 5-phosphate + phosphoenolpyruvate + H2O = 3-deoxy-alpha-D-manno-2-octulosonate-8-phosphate + phosphate [RHEA:14053]

Pathway: 3-deoxy-D-manno-octulosonate biosynthesis (carbohydrate biosynthesis) in Chryseobacterium mucoviscidosis.
